A KEGG organism pathway
Organism: Capnocytophaga sp. H4358 (Prokaryotes > Bacteria > Bacteroidota > Capnocytophaga)
Derived from the reference map by orthology, which does not show that the pathway is active here.

## Interactions and regulation (reference wiring, genes placed by orthology)
* CGC49_06440 [acrA] binds CGC49_04635 [tolC]/CGC49_04165 [tolC].
* CGC49_00615 [lpxA] activates KDO2-lipid A.

## Genes
* CGC49_10985: phosphoethanolamine--lipid A transferase EptA [K03760; EC 2.7.8.43]
* CGC49_10680: N-acetylmuramoyl-L-alanine amidase [K01448; EC 3.5.1.28]
* CGC49_02880: peptidase S1 [K04771; EC 3.4.21.107]
* CGC49_02765: peptidyl-prolyl cis-trans isomerase [K03767; EC 5.2.1.8]
* CGC49_09340: peptidylprolyl isomerase [K03767; EC 5.2.1.8]
* CGC49_00930: peptidylprolyl isomerase [K03767; EC 5.2.1.8]
* CGC49_10050: peptidylprolyl isomerase [K03767; EC 5.2.1.8]
* CGC49_06440: efflux transporter periplasmic adaptor subunit [K03585]
* CGC49_04635: TolC family protein [K12340]
* CGC49_04165: transporter [K12340]
* CGC49_00615: acyl-[acyl-carrier-protein]--UDP-N-acetylglucosamine O-acyltransferase [K00677; EC 2.3.1.129]

This pathway is Cationic antimicrobial peptide (CAMP) resistance - Capnocytophaga sp. H4358.
KEGG pathway caph01503
Class: Human Diseases > Drug resistance: antimicrobial
